Carbohydrate-active enzymes of one genome, by CAZy family (locus or protein name [GenBank protein]).
Glycoside Hydrolases (GH) in 50 proteins; GlycosylTransferases (GT) in 46 proteins; Carbohydrate Esterases (CE) in 3 proteins; Carbohydrate-Binding Modules (CBM) in 12 proteins

GH1 (2): BAT93_15365 [ANV17875.1]; BAT93_18970 [ANV18551.1]
GH3 (2): BAT93_11235 [ANV17103.1]; BAT93_06315 [ANV16186.1]
GH4 (2): BAT93_21520 [ANV19011.1]; BAT93_06890 [ANV16292.1]
GH8 (1): BAT93_18170 [ANV18396.1]
GH13 (4): BAT93_10195 [ANV16906.1]; BAT93_22205 [ANV19138.1]; BAT93_18420 [ANV18443.1]; BAT93_08130 [ANV16525.1]
GH18+CBM5 (1): BAT93_00095 [ANV15031.1]
GH19 (1): BAT93_09735 (fragment) [ANV16821.1]
GH19+CBM73 (1): BAT93_01240 [ANV15250.1]
GH23 (6): BAT93_15675 [ANV17933.1]; BAT93_22855 [ANV19256.1]; BAT93_09370 (EmtA) [ANV16757.1]; BAT93_13305 [ANV17493.1]; BAT93_14380 [ANV17686.1]; BAT93_21100 [ANV18928.1]
GH23+CBM50+CBM50 (1): BAT93_01375 [ANV15271.1]
GH24 (3): BAT93_18110 (fragment) [ANV18385.1]; BAT93_01860 [ANV15361.1]; BAT93_05395 [ANV16015.1]
GH31 (3): BAT93_00205 [ANV15052.1]; BAT93_18845 [ANV18528.1]; BAT93_20120 [ANV18749.1]
GH33 (1): BAT93_06565 [ANV16230.1]
GH37 (2): BAT93_09355 [ANV16754.1]; BAT93_18100 [ANV18383.1]
GH43 (1): BAT93_00745 [ANV15155.1]
GH73 (2): BAT93_06175 [ANV16159.1]; BAT93_18410 [ANV18442.1]
GH77 (1): BAT93_17665 [ANV18300.1]
GH90 (1): BAT93_01965 [ANV15381.1]
GH102 (1): BAT93_14980 [ANV17804.1]
GH103 (1): BAT93_14145 [ANV17641.1]
GH105 (1): BAT93_09945 [ANV16860.1]
GH108 (1): BAT93_00085 [ANV15029.1]
GH127 (1): BAT93_18495 [ANV18458.1]
GH186 (2): BAT93_06015 (MdoG) [ANV16128.1]; BAT93_08455 (MdoD) [ANV16586.1]
GHnc (3): BAT93_23085 [ANV19739.1]; BAT93_19100 [ANV18577.1]; BAT93_06265 [ANV16177.1]
GT1 (1): BAT93_13840 [ANV17587.1]
GT2 (13): BAT93_03970 [ANV15756.1]; BAT93_11895 [ANV17225.1]; BAT93_03990 [ANV15759.1]; BAT93_21035 [ANV18915.1]; BAT93_01975 [ANV15383.1]; BAT93_18635 [ANV18486.1]; BAT93_10955 [ANV17048.1]; BAT93_03150 [ANV15605.1]; BAT93_10975 [ANV17052.1]; BAT93_10825 [ANV17023.1]; BAT93_10835 [ANV17025.1]; BAT93_06020 [ANV16129.1]; BAT93_18180 (BcsA) [ANV18398.1]
GT4 (7): BAT93_10965 [ANV17050.1]; BAT93_18695 [ANV18498.1]; BAT93_10900 [ANV17037.1]; BAT93_18670 [ANV18493.1]; BAT93_10830 [ANV17024.1]; BAT93_10930 [ANV17043.1]; BAT93_18710 [ANV18501.1]
GT5 (1): BAT93_17770 [ANV18320.1]
GT8 (2): BAT93_18685 [ANV18496.1]; BAT93_18690 [ANV18497.1]
GT9 (3): BAT93_18715 [ANV18502.1]; BAT93_18655 [ANV18490.1]; BAT93_18660 [ANV18491.1]
GT19 (1): BAT93_01220 [ANV15246.1]
GT20 (1): BAT93_10030 [ANV16877.1]
GT26 (1): BAT93_19720 [ANV18683.1]
GT28 (1): BAT93_00640 [ANV15134.1]
GT30 (1): BAT93_18720 [ANV18503.1]
GT35 (2): BAT93_17765 [ANV18319.1]; BAT93_17670 [ANV18301.1]
GT51 (4): BAT93_17565 [ANV18281.1]; BAT93_13125 [ANV17459.1]; BAT93_16725 [ANV18125.1]; BAT93_01025 [ANV15207.1]
GT56 (1): BAT93_19710 [ANV18681.1]
GT73 (1): BAT93_18675 [ANV18494.1]
GT83 (1): BAT93_11910 [ANV17228.1]
GT119 (2): BAT93_00635 [ANV15133.1]; BAT93_03555 [ANV15684.1]
GT120 (1): BAT93_19715 [ANV18682.1]
GT121 (1): BAT93_18665 [ANV18492.1]
GTnc (1): BAT93_03995 [ANV15760.1]
CE8 (1): BAT93_04330 [ANV15812.1]
CE9 (1): BAT93_03780 [ANV15719.1]
CE11 (1): BAT93_00670 [ANV15140.1]
CBM34+GH13 (1): BAT93_02375 [ANV15458.1]
CBM48+GH13 (4): BAT93_17785 [ANV18323.1]; BAT93_08125 [ANV16524.1]; BAT93_17780 [ANV18322.1]; BAT93_08135 [ANV16526.1]
CBM50 (4): BAT93_13955 [ANV17609.1]; BAT93_09840 [ANV16839.1]; BAT93_15295 [ANV19386.1]; BAT93_14620 (NlpD) [ANV17733.1]

Together, these records describe Salmonella enterica subsp. enterica serovar Heidelberg 09-036813-1A.